# 12 > 3 > 5 > 1 > 2 > 1

Organism: Solanum tuberosum
Source: MapMan bin assignment (Mercator4 v7, UniTato)

Genes assigned to this bin (1):
- Soltu.DM.04G016510

Identifier: 12.3.5.1.2.1
Parent bin: Cell division > meiotic recombination > meiotic crossover > class-I/ZMM crossover pathway > MutL-gamma endonuclease heterodimer
